MapMan bin: Protein homeostasis > proteolysis > metallopeptidase activities
Species: Oropetium thomaeum
Database: MapMan bin assignment (PLAZA 5.0)
Identifier: 19.4.5
Parent bin: Protein homeostasis > proteolysis
Child terms with annotated genes: Protein homeostasis > proteolysis > metallopeptidase activities > M3-class metalloprotease (3); Protein homeostasis > proteolysis > metallopeptidase activities > M8-class metalloprotease (Leishmanolysin) (1); Protein homeostasis > proteolysis > metallopeptidase activities > M10-class metalloprotease (Matrixin) (4); Protein homeostasis > proteolysis > metallopeptidase activities > M16 families (4); Protein homeostasis > proteolysis > metallopeptidase activities > M48 families (4); Protein homeostasis > proteolysis > metallopeptidase activities > aminopeptidase activities (22); Protein homeostasis > proteolysis > metallopeptidase activities > carboxypeptidase activities (8); Protein homeostasis > proteolysis > metallopeptidase activities > FtsH endopeptidase activities (9)

Protein homeostasis > proteolysis > metallopeptidase activities > M3-class metalloprotease (3):
Ot_Chr1_g26393, Ot_Chr2_g16189, Ot_Chr3_g13113

Protein homeostasis > proteolysis > metallopeptidase activities > M8-class metalloprotease (Leishmanolysin) (1):
Ot_Chr4_g07456

Protein homeostasis > proteolysis > metallopeptidase activities > M10-class metalloprotease (Matrixin) (4):
Ot_Chr1_g04158, Ot_Chr1_g20010, Ot_Chr2_g15945, Ot_Chr5_g03589

Protein homeostasis > proteolysis > metallopeptidase activities > M16 families (4):
Ot_Chr3_g12710, Ot_Chr3_g23921, Ot_Chr4_g01260, Ot_Chr7_g16585

Protein homeostasis > proteolysis > metallopeptidase activities > M48 families (4):
Ot_Chr3_g09796, Ot_Chr1_g21135, Ot_Chr6_g25632, Ot_Chr1_g04118

Protein homeostasis > proteolysis > metallopeptidase activities > aminopeptidase activities (22):
Ot_Chr3_g10049, Ot_Chr7_gn37654, Ot_Chr4_gn34796, Ot_Chr6_g01651, Ot_Chr9_g14455, Ot_Chr2_g15839, Ot_Chr3_g26349, Ot_Chr1_g18906, Ot_Chr4_g23732, Ot_Chr7_g13436, Ot_Chr6_g12132, Ot_Chr1_g11241, Ot_Chr9_g13977, Ot_Chr1_gn31236, Ot_Chr1_g04491, Ot_Chr2_g05901, Ot_Chr9_gn39445, Ot_Chr2_g10652, Ot_Chr2_g16214, Ot_Chr9_g02370, Ot_Chr3_g23939, Ot_Chr1_g09451

Protein homeostasis > proteolysis > metallopeptidase activities > carboxypeptidase activities (8):
Ot_Chr4_g07817, Ot_Chr6_g12125, Ot_Chr10_g24961, Ot_Chr3_g12445, Ot_Chr7_g27110, Ot_Chr1_g14176, Ot_Chr3_g12458, Ot_Chr3_gn34427

Protein homeostasis > proteolysis > metallopeptidase activities > FtsH endopeptidase activities (9):
Ot_Chr5_g04893, Ot_Chr2_g15634, Ot_Chr2_g15898, Ot_Chr3_g19497, Ot_Chr6_g22696, Ot_Chr1_g02903, Ot_Chr3_g18855, Ot_Un1_g16424, Ot_Chr3_g23985
